MapMan bin: Lipid metabolism > glycerolipid metabolism > phosphatidate biosynthesis > plastidial phosphatidate biosynthesis
Species: Glycine max
Database: MapMan bin assignment (MapMan store resource 533)
Identifier: 5.2.1.1
Parent bin: Lipid metabolism > glycerolipid metabolism > phosphatidate biosynthesis
Child terms with annotated genes: Lipid metabolism > glycerolipid metabolism > phosphatidate biosynthesis > plastidial phosphatidate biosynthesis > dihydroxyacetone phosphate reductase (SFD1) (1); Lipid metabolism > glycerolipid metabolism > phosphatidate biosynthesis > plastidial phosphatidate biosynthesis > glycerol-3-phosphate acyltransferase (ATS1) (2); Lipid metabolism > glycerolipid metabolism > phosphatidate biosynthesis > plastidial phosphatidate biosynthesis > lysophosphatidate acyltransferase (ATS2) (3)

Lipid metabolism > glycerolipid metabolism > phosphatidate biosynthesis > plastidial phosphatidate biosynthesis > dihydroxyacetone phosphate reductase (SFD1) (1):
LOC100775580

Lipid metabolism > glycerolipid metabolism > phosphatidate biosynthesis > plastidial phosphatidate biosynthesis > glycerol-3-phosphate acyltransferase (ATS1) (2):
- LOC100789434 (glycerol-3-phosphate acyltransferase, chloroplastic)
- LOC100800190 (glycerol-3-phosphate acyltransferase, chloroplastic)

Lipid metabolism > glycerolipid metabolism > phosphatidate biosynthesis > plastidial phosphatidate biosynthesis > lysophosphatidate acyltransferase (ATS2) (3):
glyma.03g062900 LOC100791297 LOC100815600
